9305 (GEMsforTrophicLevels): Transport reactions (part 3 of 20)
Organism: Sarcophilus harrisii
4114 reactions and 587 genes.

287. HMR_6212
   HCO3- [cytosol] + prostaglandin I2 [extracellular] + S-glutathionyl-2-4-dinitrobenzene [cytosol] ⇌ HCO3- [extracellular] + prostaglandin I2 [cytosol] + S-glutathionyl-2-4-dinitrobenzene [extracellular]
   Genes: LOC100923007 or LOC100923273
   Evidence: PMID 14579113, 11076396

288. HMR_6213
   HCO3- [cytosol] + prostaglandin I2 [extracellular] + S-glutathionyl-ethacrynic acid [cytosol] ⇌ HCO3- [extracellular] + prostaglandin I2 [cytosol] + S-glutathionyl-ethacrynic acid [extracellular]
   Genes: LOC100923007 or LOC100923273
   Evidence: PMID 14579113, 11076396

289. HMR_6221
   GSH [cytosol] + HCO3- [cytosol] + leukotriene A4 [extracellular] ⇌ GSH [extracellular] + HCO3- [extracellular] + leukotriene A4 [cytosol]
   Genes: SLCO2A1
   Evidence: PMID 11076394, 11076396, 14579113

290. HMR_6222
   GSH [cytosol] + HCO3- [cytosol] + leukotriene B4 [extracellular] ⇌ GSH [extracellular] + HCO3- [extracellular] + leukotriene B4 [cytosol]
   Genes: SLCO2A1
   Evidence: PMID 11076394, 11076396, 14579113

291. HMR_6223
   GSH [cytosol] + HCO3- [cytosol] + leukotriene F4 [extracellular] ⇌ GSH [extracellular] + HCO3- [extracellular] + leukotriene F4 [cytosol]
   Genes: SLCO2A1
   Evidence: PMID 11076394, 11076396, 14579113

292. HMR_6224
   GSH [cytosol] + HCO3- [cytosol] + prostaglandin A1 [extracellular] ⇌ GSH [extracellular] + HCO3- [extracellular] + prostaglandin A1 [cytosol]
   Genes: SLCO2A1
   Evidence: PMID 11076394, 11076396, 14579113

293. HMR_6225
   GSH [cytosol] + HCO3- [cytosol] + prostaglandin A2 [extracellular] ⇌ GSH [extracellular] + HCO3- [extracellular] + prostaglandin A2 [cytosol]
   Genes: SLCO2A1
   Evidence: PMID 11076394, 11076396, 14579113

294. HMR_6226
   GSH [cytosol] + HCO3- [cytosol] + prostaglandin B1 [extracellular] ⇌ GSH [extracellular] + HCO3- [extracellular] + prostaglandin B1 [cytosol]
   Genes: SLCO2A1
   Evidence: PMID 11076394, 11076396, 14579113

295. HMR_6227
   GSH [cytosol] + HCO3- [cytosol] + prostaglandin B2 [extracellular] ⇌ GSH [extracellular] + HCO3- [extracellular] + prostaglandin B2 [cytosol]
   Genes: SLCO2A1
   Evidence: PMID 11076394, 11076396, 14579113

296. HMR_6228
   GSH [cytosol] + HCO3- [cytosol] + prostaglandin C1 [extracellular] ⇌ GSH [extracellular] + HCO3- [extracellular] + prostaglandin C1 [cytosol]
   Genes: SLCO2A1
   Evidence: PMID 11076394, 11076396, 14579113

297. HMR_6229
   GSH [cytosol] + HCO3- [cytosol] + prostaglandin C2 [extracellular] ⇌ GSH [extracellular] + HCO3- [extracellular] + prostaglandin C2 [cytosol]
   Genes: SLCO2A1
   Evidence: PMID 11076394, 11076396, 14579113

298. HMR_6230
   GSH [cytosol] + HCO3- [cytosol] + prostaglandin D1 [extracellular] ⇌ GSH [extracellular] + HCO3- [extracellular] + prostaglandin D1 [cytosol]
   Genes: SLCO2A1
   Evidence: PMID 11076394, 11076396, 14579113

299. HMR_6231
   GSH [cytosol] + HCO3- [cytosol] + prostaglandin D2 [extracellular] ⇌ GSH [extracellular] + HCO3- [extracellular] + prostaglandin D2 [cytosol]
   Genes: SLCO2A1
   Evidence: PMID 11076394, 11076396, 14579113

300. HMR_6232
   GSH [cytosol] + HCO3- [cytosol] + prostaglandin D3 [extracellular] ⇌ GSH [extracellular] + HCO3- [extracellular] + prostaglandin D3 [cytosol]
   Genes: SLCO2A1
   Evidence: PMID 11076394, 11076396, 14579113

301. HMR_6233
   GSH [cytosol] + HCO3- [cytosol] + prostaglandin E1 [extracellular] ⇌ GSH [extracellular] + HCO3- [extracellular] + prostaglandin E1 [cytosol]
   Genes: SLCO2A1
   Evidence: PMID 11076394, 11076396, 14579113

302. HMR_6234
   GSH [cytosol] + HCO3- [cytosol] + prostaglandin E3 [extracellular] ⇌ GSH [extracellular] + HCO3- [extracellular] + prostaglandin E3 [cytosol]
   Genes: SLCO2A1
   Evidence: PMID 11076394, 11076396, 14579113

303. HMR_6235
   GSH [cytosol] + HCO3- [cytosol] + prostaglandin F1alpha [extracellular] ⇌ GSH [extracellular] + HCO3- [extracellular] + prostaglandin F1alpha [cytosol]
   Genes: SLCO2A1
   Evidence: PMID 11076394, 11076396, 14579113

304. HMR_6236
   GSH [cytosol] + HCO3- [cytosol] + prostaglandin F2alpha [extracellular] ⇌ GSH [extracellular] + HCO3- [extracellular] + prostaglandin F2alpha [cytosol]
   Genes: SLCO2A1
   Evidence: PMID 11076394, 11076396, 14579113

305. HMR_6237
   GSH [cytosol] + HCO3- [cytosol] + prostaglandin F2beta [extracellular] ⇌ GSH [extracellular] + HCO3- [extracellular] + prostaglandin F2beta [cytosol]
   Genes: SLCO2A1
   Evidence: PMID 11076394, 11076396, 14579113

306. HMR_6238
   GSH [cytosol] + HCO3- [cytosol] + prostaglandin G2 [extracellular] ⇌ GSH [extracellular] + HCO3- [extracellular] + prostaglandin G2 [cytosol]
   Genes: SLCO2A1
   Evidence: PMID 11076394, 11076396, 14579113

307. HMR_6239
   GSH [cytosol] + HCO3- [cytosol] + prostaglandin H2 [extracellular] ⇌ GSH [extracellular] + HCO3- [extracellular] + prostaglandin H2 [cytosol]
   Genes: SLCO2A1
   Evidence: PMID 11076394, 11076396, 14579113

308. HMR_6240
   GSH [cytosol] + HCO3- [cytosol] + prostaglandin I2 [extracellular] ⇌ GSH [extracellular] + HCO3- [extracellular] + prostaglandin I2 [cytosol]
   Genes: SLCO2A1
   Evidence: PMID 11076394, 11076396, 14579113

309. Resistance-Nodulation-Cell Division (Rnd) Tcdb:2.A.60.1.2 (r2315)
   GSH [cytosol] + HCO3- [cytosol] + 10-HETE [extracellular] ⇌ 10-HETE [cytosol] + GSH [extracellular] + HCO3- [extracellular]
   Genes: SLCO2A1
   Evidence: PMID 11076394, 11076396, 14579113

310. Organic Anion Transporter 5 Utilized Transport (r2346)
   10-HETE [extracellular] ⇌ 10-HETE [cytosol]
   Genes: LOC100922431
   Evidence: PMID 11023036, 12739169, 12856180, 12883891, 1554704, 18021224, 4553030, 793184, 8725559, 8781017

311. Transport of W-Hydroxyl Arachidonic Acid, Active Transport (WHARACHDt)
   10-HETE [cytosol] + ATP [cytosol] + H2O [cytosol] → ADP [cytosol] + H+ [cytosol] + Pi [cytosol] + 10-HETE [extracellular]
   Evidence: PMID 24653705, 9831619, 5555776, 23104810

312. Resistance-Nodulation-Cell Division (Rnd) Tcdb:2.A.60.1.5 (r2236)
   glutathionyl-leukotriene C4 [cytosol] + HCO3- [cytosol] + 10-HETE [extracellular] → 10-HETE [cytosol] + glutathionyl-leukotriene C4 [extracellular] + HCO3- [extracellular]
   Genes: LOC100923007 or LOC100923273
   Evidence: PMID 11076396, 14579113

313. Transport of W-Hydroxyl Arachidonic Acid, Diffusion (WHARACHDtd)
   10-HETE [cytosol] ⇌ 10-HETE [extracellular]

314. Resistance-Nodulation-Cell Division (Rnd) Tcdb:2.A.60.1.5 (r2237)
   HCO3- [cytosol] + S-glutathionyl-2-4-dinitrobenzene [cytosol] + 10-HETE [extracellular] → 10-HETE [cytosol] + HCO3- [extracellular] + S-glutathionyl-2-4-dinitrobenzene [extracellular]
   Genes: LOC100923007 or LOC100923273
   Evidence: PMID 11076396, 14579113

315. Bicarbonate Transport (HCl/ (Hcl/NaHCO3 Exchange) (NAHCO3_HCLt)
   chloride [cytosol] + H+ [cytosol] + HCO3- [extracellular] + Na+ [extracellular] ⇌ chloride [extracellular] + H+ [extracellular] + HCO3- [cytosol] + Na+ [cytosol]
   Genes: SLC4A8 or SLC4A10
   Evidence: PMID 14722772

316. HMR_4956
   2 chloride [extracellular] + K+ [extracellular] + Na+ [extracellular] → 2 chloride [cytosol] + K+ [cytosol] + Na+ [cytosol]
   Genes: SLC12A2 or SLC12A1
   Evidence: PMID 12739168, 8640224

317. HMR_5990
   chloride [cytosol] + K+ [cytosol] → chloride [extracellular] + K+ [extracellular]
   Genes: SLC12A6 or SLC12A5 or SLC12A4 or SLC12A7
   Evidence: PMID 12739168, 8663127

318. HMR_5454
   chloride [extracellular] + 2 Na+ [extracellular] + taurine [extracellular] → chloride [cytosol] + 2 Na+ [cytosol] + taurine [cytosol]
   Genes: SLC6A6
   Evidence: PMID 12719981

319. Transport of 3-Ureidopropionate (BALAPAT1tc2)
   chloride [extracellular] + 2 Na+ [extracellular] + 3-ureidopropionate [extracellular] ⇌ 3-ureidopropionate [cytosol] + chloride [cytosol] + 2 Na+ [cytosol]

320. Transport of 3-Ureidopropionate (BALABETAtc2)
   H+ [extracellular] + 3-ureidopropionate [extracellular] ⇌ 3-ureidopropionate [cytosol] + H+ [cytosol]

321. Transport of 3-Ureidopropionate (CALAtr)
   3-ureidopropionate [extracellular] ⇌ 3-ureidopropionate [cytosol]

322. Betaine Transport by Bgt (BETBGTtc)
   betaine [extracellular] + chloride [extracellular] + Na+ [extracellular] ⇌ betaine [cytosol] + chloride [cytosol] + Na+ [cytosol]
   Genes: SLC6A12

323. HMR_8890
   betaine [cytosol] ⇌ betaine [mitochondria]

324. GABA Transport by Bgt (GABABGTtc)
   4-aminobutyrate [extracellular] + chloride [extracellular] + Na+ [extracellular] ⇌ 4-aminobutyrate [cytosol] + chloride [cytosol] + Na+ [cytosol]
   Genes: SLC6A12

325. HMR_7738
   3 4-aminobutyrate [cytosol] + ATP [cytosol] + H2O [cytosol] → 3 4-aminobutyrate [extracellular] + ADP [cytosol] + H+ [cytosol] + Pi [cytosol]
   Genes: SLC32A1

326. HMR_4691
   4-aminobutyrate [extracellular] + 2 Na+ [extracellular] → 4-aminobutyrate [cytosol] + 2 Na+ [cytosol]
   Genes: SLC6A1 or SLC6A12 or SLC6A13 or SLC6A11

327. HMR_4692
   4-aminobutyrate [cytosol] ⇌ 4-aminobutyrate [mitochondria]

328. HMR_8355
   4-aminobutyrate [cytosol] + H+ [cytosol] ⇌ 4-aminobutyrate [lysosome] + H+ [lysosome]
   Genes: LOC100922597 or SLC36A1 or LOC100921121

329. GABA Secretion via Secretory Vesicle (ATP Driven) (GABAVESSEC)
   4-aminobutyrate [cytosol] + ATP [cytosol] + H2O [cytosol] → 4-aminobutyrate [extracellular] + ADP [cytosol] + H+ [cytosol] + Pi [cytosol]
   Genes: SLC32A1
   Evidence: PMID 12750892, 15383652

330. HMR_8354
   4-aminobutyrate [extracellular] + H+ [extracellular] → 4-aminobutyrate [cytosol] + H+ [cytosol]
   Genes: LOC100922597 or SLC36A1 or LOC100921121

331. Transport of GABA (4ABUTtcn)
   4-aminobutyrate [cytosol] → 4-aminobutyrate [nucleus]

332. HMR 9604 (HMR_9604)
   4-aminobutyrate [extracellular] + 2 chloride [extracellular] + 3 Na+ [extracellular] → 4-aminobutyrate [cytosol] + 2 chloride [cytosol] + 3 Na+ [cytosol]
   Genes: SLC6A12

333. Malonate Transport, Antiport with Chloride (HC00319t1)
   chloride [extracellular] + malonate [cytosol] ⇌ chloride [cytosol] + malonate [extracellular]
   Evidence: PMID 3627105

334. Transport of L-Cysteate, Taurine Transport System (LCYSTt)
   chloride [extracellular] + 2 Na+ [extracellular] + L-cysteate [extracellular] ⇌ chloride [cytosol] + L-cysteate [cytosol] + 2 Na+ [cytosol]
   Evidence: PMID 4716833

335. 2-Methylbutyrylglycine Transport, Extracellular (CE4970te)
   chloride [cytosol] + 3 Na+ [cytosol] + 2-methylbutyrylglycine [cytosol] ⇌ chloride [extracellular] + 3 Na+ [extracellular] + 2-methylbutyrylglycine [extracellular]
   Genes: SLC6A5
   Evidence: PMID 16899062, 2345678, 15817498, 12719981

336. HMR_5455
   chloride [extracellular] + glycine [extracellular] + 2 Na+ [extracellular] → chloride [cytosol] + glycine [cytosol] + 2 Na+ [cytosol]
   Genes: SLC6A9
   Evidence: PMID 12719981

337. 3-Methyl-Crotonyl-Glycine Transport, Extracellular (CE2026te)
   chloride [cytosol] + 3 Na+ [cytosol] + 3-methylcrotonoylglycine [cytosol] ⇌ chloride [extracellular] + 3 Na+ [extracellular] + 3-methylcrotonoylglycine [extracellular]
   Genes: SLC6A5
   Evidence: PMID 20649585, 12719981

338. HMR_5457
   chloride [extracellular] + glycine [extracellular] + 3 Na+ [extracellular] → chloride [cytosol] + glycine [cytosol] + 3 Na+ [cytosol]
   Genes: SLC6A5

339. Isovalerylglycine Transport, Extracellular (CE4968te)
   chloride [cytosol] + 3 Na+ [cytosol] + isovalerylglycine [cytosol] ⇌ chloride [extracellular] + 3 Na+ [extracellular] + isovalerylglycine [extracellular]
   Genes: SLC6A5
   Evidence: PMID 20649585, 12719981

340. HMR_6058
   chloride [extracellular] → chloride [cytosol]
   Genes: SLC26A7 or SLC26A9
   Evidence: PMID 12811560

341. Chloride Hydroxide Mitochondrial Transport (OHCLtm)
   hydroxide [cytosol] + chloride [mitochondria] ⇌ chloride [cytosol] + hydroxide [mitochondria]

342. CLCFTRtm
   chloride [cytosol] ⇌ chloride [mitochondria]

343. HMR_8745
   hydroxide [cytosol] + thiamin-P [mitochondria] ⇌ hydroxide [mitochondria] + thiamin-P [cytosol]

344. HMR_8747
   2 hydroxide [mitochondria] + thiamin-PP [cytosol] → 2 hydroxide [cytosol] + thiamin-PP [mitochondria]

345. HMR_6533
   2 chloride [extracellular] + hydroxide [cytosol] → 2 chloride [cytosol] + hydroxide [extracellular]
   Genes: SLC26A6

346. Transport of Trans-4-Coumarate, Extracellular (T4HCINNMte)
   4-coumarate [cytosol] + hydroxide [extracellular] ⇌ hydroxide [cytosol] + 4-coumarate [extracellular]
   Genes: LOC100922431
   Evidence: PMID 21538853, 17229912

347. Thiamine Monophosphate Transport, Mitochondrial (THMMPtm)
   H2O [mitochondria] + thiamin-P [cytosol] ⇌ H2O [cytosol] + thiamin-P [mitochondria]
   Evidence: PMID 12014993, 9755848

348. Thiamine Monophosphate Transport (Passive - Red Blood Cell) (THMMPtrbc)
   thiamin-P [extracellular] ⇌ thiamin-P [cytosol]
   Evidence: PMID 21749716

349. HMR_6524
   chloride [extracellular] + Na+ [extracellular] → chloride [cytosol] + Na+ [cytosol]
   Genes: SLC12A3

350. HMR_6525
   chloride [extracellular] + HCO3- [cytosol] → chloride [cytosol] + HCO3- [extracellular]
   Genes: SLC4A2 or SLC4A3 or CELSR3 or SLC26A4 or SLC26A3 or SLC4A1 or SLC4A9

351. Transport of Phosphoenolpyruvate (PEPtr), EC 1.5.1.2
   HCO3- [extracellular] + PEP [cytosol] ⇌ HCO3- [cytosol] + PEP [extracellular]

352. HMR_1914
   HCO3- [cytosol] + sulfate [extracellular] → HCO3- [extracellular] + sulfate [cytosol]
   Genes: SLC26A11 or SLC26A8 or SLC26A3 or SLC26A7 or SLC26A1 or SLC26A9 or SLC26A2
   Evidence: PMID 12759755

353. Folate Transport by OATP (FOLOATPtc)
   folate [extracellular] + HCO3- [cytosol] ⇌ folate [cytosol] + HCO3- [extracellular]
   Genes: SLCO1A2 or LOC100923007 or LOC100923273

354. HMR_5006
   folate [cytosol] → folate [mitochondria]
   Evidence: PMID 14739191, 14977409, 14998787, 16109384, 16171773, 16750224

355. Folate Transport by ABCa11 (FOLABCCte)
   ATP [cytosol] + folate [cytosol] + H2O [cytosol] → ADP [cytosol] + folate [extracellular] + H+ [cytosol] + Pi [cytosol]
   Genes: ABCG2 or ABCC1 or ABCC2 or ABCC5 or ABCC4 or ABCC11 or LOC100914588

356. HMR_5007
   folate [extracellular] → folate [cytosol]
   Genes: FOLR1
   Evidence: PMID 14739191, 14977409, 14998787, 16109384, 16171773, 16750224

357. Folate Transport by Oat1 (FOLOAT1tc)
   AKG [cytosol] + folate [extracellular] + Na+ [extracellular] ⇌ AKG [extracellular] + folate [cytosol] + Na+ [cytosol]
   Genes: LOC100919715

358. HMR_4933
   AKG [extracellular] + Na+ [extracellular] → AKG [cytosol] + Na+ [cytosol]
   Genes: SLC25A19
   Evidence: PMID 11287335, 11327718

359. HMR_9588
   AKG [cytosol] + cimetidine [extracellular] → AKG [extracellular] + cimetidine [cytosol]
   Genes: LOC100933518 or LOC100919715 or SLC22A7

360. HMR_5992
   AKG [extracellular] + 3 Na+ [extracellular] → AKG [cytosol] + 3 Na+ [cytosol]
   Genes: SLC13A3
   Evidence: PMID 12739168, 12915942

361. HMR_6014
   AKG [cytosol] + pyruvate [extracellular] ⇌ AKG [extracellular] + pyruvate [cytosol]
   Genes: SLC16A8 or SLC16A7 or SLC16A4 or SLC16A5 or LOC116423782 or SLC16A6 or SLC16A1
   Evidence: PMID 12739169

362. HMR_6022
   acetate [extracellular] + AKG [cytosol] ⇌ acetate [cytosol] + AKG [extracellular]
   Genes: SLC16A8 or SLC16A7 or SLC16A4 or SLC16A5 or LOC116423782 or SLC16A6 or SLC16A1
   Evidence: PMID 12739169

363. HMR_6001
   acetate [cytosol] + acetoacetate [extracellular] ⇌ acetate [extracellular] + acetoacetate [cytosol]
   Genes: SLC16A8 or SLC16A7 or SLC16A4 or SLC16A5 or LOC116423782 or SLC16A6 or SLC16A1
   Evidence: PMID 12739169

364. HMR_4934
   acetate [extracellular] + Na+ [extracellular] → acetate [cytosol] + Na+ [cytosol]
   Evidence: PMID 12107270, 12739169, 12829793, 17245649, 18375207, 8476015, 8557697, 9786900

365. HMR_6008
   2-hydroxybutyrate [cytosol] + acetate [extracellular] ⇌ 2-hydroxybutyrate [extracellular] + acetate [cytosol]
   Genes: SLC16A8 or SLC16A7 or SLC16A4 or SLC16A5 or LOC116423782 or SLC16A6 or SLC16A1
   Evidence: PMID 12739169

366. HMR_6006
   2-hydroxybutyrate [cytosol] + acetoacetate [extracellular] ⇌ 2-hydroxybutyrate [extracellular] + acetoacetate [cytosol]
   Genes: SLC16A8 or SLC16A7 or SLC16A4 or SLC16A5 or LOC116423782 or SLC16A6 or SLC16A1
   Evidence: PMID 12739169

367. HMR_6007
   2-hydroxybutyrate [cytosol] + pyruvate [extracellular] ⇌ 2-hydroxybutyrate [extracellular] + pyruvate [cytosol]
   Genes: SLC16A8 or SLC16A7 or SLC16A4 or SLC16A5 or LOC116423782 or SLC16A6 or SLC16A1
   Evidence: PMID 12739169

368. HMR_6009
   2-hydroxybutyrate [cytosol] + formate [extracellular] ⇌ 2-hydroxybutyrate [extracellular] + formate [cytosol]
   Genes: SLC16A8 or SLC16A7 or SLC16A4 or SLC16A5 or LOC116423782 or SLC16A6 or SLC16A1
   Evidence: PMID 12739169

369. HMR_6010
   2-hydroxybutyrate [cytosol] + propanoate [extracellular] ⇌ 2-hydroxybutyrate [extracellular] + propanoate [cytosol]
   Genes: SLC16A8 or SLC16A7 or SLC16A4 or SLC16A5 or LOC116423782 or SLC16A6 or SLC16A1
   Evidence: PMID 12739169

370. HMR_6011
   2-hydroxybutyrate [cytosol] + L-lactate [extracellular] ⇌ 2-hydroxybutyrate [extracellular] + L-lactate [cytosol]
   Genes: SLC16A8 or SLC16A7 or SLC16A4 or SLC16A5 or LOC116423782 or SLC16A6 or SLC16A1
   Evidence: PMID 12739169

371. HMR_6012
   2-hydroxybutyrate [cytosol] + butyrate [extracellular] ⇌ 2-hydroxybutyrate [extracellular] + butyrate [cytosol]
   Genes: SLC16A8 or SLC16A7 or SLC16A4 or SLC16A5 or LOC116423782 or SLC16A6 or SLC16A1
   Evidence: PMID 12739169

372. HMR_6013
   2-hydroxybutyrate [cytosol] + retinoate [extracellular] ⇌ 2-hydroxybutyrate [extracellular] + retinoate [cytosol]
   Genes: SLC16A8 or SLC16A7 or SLC16A4 or SLC16A5 or LOC116423782 or SLC16A6 or SLC16A1
   Evidence: PMID 12739169

373. HMR_6030
   2-hydroxybutyrate [cytosol] + AKG [extracellular] ⇌ 2-hydroxybutyrate [extracellular] + AKG [cytosol]
   Genes: SLC16A8 or SLC16A7 or SLC16A4 or SLC16A5 or LOC116423782 or SLC16A6 or SLC16A1
   Evidence: PMID 12739169

374. HMR_6054
   (R)-3-hydroxybutanoate [cytosol] + 2-hydroxybutyrate [extracellular] ⇌ (R)-3-hydroxybutanoate [extracellular] + 2-hydroxybutyrate [cytosol]
   Genes: SLC16A8 or SLC16A7 or SLC16A4 or SLC16A5 or LOC116423782 or SLC16A6 or SLC16A1
   Evidence: PMID 12739169

375. HMR_5018
   (R)-3-hydroxybutanoate [extracellular] + H+ [extracellular] → (R)-3-hydroxybutanoate [cytosol] + H+ [cytosol]
   Genes: SLC16A8 or SLC16A7 or SLC16A4 or SLC16A5 or LOC116423782 or SLC16A6 or SLC16A1
   Evidence: PMID 12739169, 18305372

376. HMR_6021
   (R)-3-hydroxybutanoate [cytosol] + pyruvate [extracellular] ⇌ (R)-3-hydroxybutanoate [extracellular] + pyruvate [cytosol]
   Genes: SLC16A8 or SLC16A7 or SLC16A4 or SLC16A5 or LOC116423782 or SLC16A6 or SLC16A1
   Evidence: PMID 12739169

377. HMR_6029
   (R)-3-hydroxybutanoate [cytosol] + AKG [extracellular] ⇌ (R)-3-hydroxybutanoate [extracellular] + AKG [cytosol]
   Genes: SLC16A8 or SLC16A7 or SLC16A4 or SLC16A5 or LOC116423782 or SLC16A6 or SLC16A1
   Evidence: PMID 12739169

378. HMR_6036
   (R)-3-hydroxybutanoate [cytosol] + acetate [extracellular] ⇌ (R)-3-hydroxybutanoate [extracellular] + acetate [cytosol]
   Genes: SLC16A8 or SLC16A7 or SLC16A4 or SLC16A5 or LOC116423782 or SLC16A6 or SLC16A1
   Evidence: PMID 12739169

379. HMR_6041
   (R)-3-hydroxybutanoate [cytosol] + formate [extracellular] ⇌ (R)-3-hydroxybutanoate [extracellular] + formate [cytosol]
   Genes: SLC16A8 or SLC16A7 or SLC16A4 or SLC16A5 or LOC116423782 or SLC16A6 or SLC16A1
   Evidence: PMID 12739169

380. HMR_6045
   (R)-3-hydroxybutanoate [cytosol] + propanoate [extracellular] ⇌ (R)-3-hydroxybutanoate [extracellular] + propanoate [cytosol]
   Genes: SLC16A8 or SLC16A7 or SLC16A4 or SLC16A5 or LOC116423782 or SLC16A6 or SLC16A1
   Evidence: PMID 12739169

381. HMR_6047
   (R)-3-hydroxybutanoate [cytosol] + acetoacetate [extracellular] ⇌ (R)-3-hydroxybutanoate [extracellular] + acetoacetate [cytosol]
   Genes: SLC16A8 or SLC16A7 or SLC16A4 or SLC16A5 or LOC116423782 or SLC16A6 or SLC16A1
   Evidence: PMID 12739169

382. HMR_6050
   (R)-3-hydroxybutanoate [cytosol] + L-lactate [extracellular] ⇌ (R)-3-hydroxybutanoate [extracellular] + L-lactate [cytosol]
   Genes: SLC16A8 or SLC16A7 or SLC16A4 or SLC16A5 or LOC116423782 or SLC16A6 or SLC16A1
   Evidence: PMID 12739169

383. HMR_6052
   (R)-3-hydroxybutanoate [cytosol] + butyrate [extracellular] ⇌ (R)-3-hydroxybutanoate [extracellular] + butyrate [cytosol]
   Genes: SLC16A8 or SLC16A7 or SLC16A4 or SLC16A5 or LOC116423782 or SLC16A6 or SLC16A1
   Evidence: PMID 12739169

384. HMR_6053
   (R)-3-hydroxybutanoate [cytosol] + retinoate [extracellular] ⇌ (R)-3-hydroxybutanoate [extracellular] + retinoate [cytosol]
   Genes: SLC16A8 or SLC16A7 or SLC16A4 or SLC16A5 or LOC116423782 or SLC16A6 or SLC16A1
   Evidence: PMID 12739169

385. HMR_6005
   acetoacetate [cytosol] + retinoate [extracellular] ⇌ acetoacetate [extracellular] + retinoate [cytosol]
   Genes: SLC16A8 or SLC16A7 or SLC16A4 or SLC16A5 or LOC116423782 or SLC16A6 or SLC16A1
   Evidence: PMID 12739169

386. HMR_4976
   acetoacetate [extracellular] + H+ [extracellular] → acetoacetate [cytosol] + H+ [cytosol]
   Genes: SLC16A8 or SLC16A7 or SLC16A4 or SLC16A5 or LOC116423782 or SLC16A6 or SLC16A1
   Evidence: PMID 12107270, 12739169, 12829793, 17173541, 17245649, 18305372, 18375207, 8476015, 8557697, 9786900

387. HMR_6000
   acetoacetate [cytosol] + pyruvate [extracellular] ⇌ acetoacetate [extracellular] + pyruvate [cytosol]
   Genes: SLC16A8 or SLC16A7 or SLC16A4 or SLC16A5 or LOC116423782 or SLC16A6 or SLC16A1
   Evidence: PMID 12739169

388. HMR_6002
   acetoacetate [cytosol] + formate [extracellular] ⇌ acetoacetate [extracellular] + formate [cytosol]
   Genes: SLC16A8 or SLC16A7 or SLC16A4 or SLC16A5 or LOC116423782 or SLC16A6 or SLC16A1
   Evidence: PMID 12739169

389. HMR_6003
   acetoacetate [cytosol] + propanoate [extracellular] ⇌ acetoacetate [extracellular] + propanoate [cytosol]
   Genes: SLC16A8 or SLC16A7 or SLC16A4 or SLC16A5 or LOC116423782 or SLC16A6 or SLC16A1
   Evidence: PMID 12739169

390. HMR_6004
   acetoacetate [extracellular] + L-lactate [cytosol] ⇌ acetoacetate [cytosol] + L-lactate [extracellular]
   Genes: SLC16A8 or SLC16A7 or SLC16A4 or SLC16A5 or LOC116423782 or SLC16A6 or SLC16A1
   Evidence: PMID 12739169

391. HMR_6025
   acetoacetate [extracellular] + AKG [cytosol] ⇌ acetoacetate [cytosol] + AKG [extracellular]
   Genes: SLC16A8 or SLC16A7 or SLC16A4 or SLC16A5 or LOC116423782 or SLC16A6 or SLC16A1
   Evidence: PMID 12739169

392. HMR_6046
   acetoacetate [cytosol] + butyrate [extracellular] ⇌ acetoacetate [extracellular] + butyrate [cytosol]
   Genes: SLC16A8 or SLC16A7 or SLC16A4 or SLC16A5 or LOC116423782 or SLC16A6 or SLC16A1
   Evidence: PMID 12739169

393. HMR_0155
   butyrate [extracellular] ⇌ butyrate [cytosol]
   Genes: SLC27A4 or FABP6 or CD36 or FABP3 or FABP2 or SLC27A1 or FABP4 or FABP9 or ENSSHAG00000023439 or ENSSHAG00000025580 or FABP1

394. HMR_6019
   butyrate [cytosol] + pyruvate [extracellular] ⇌ butyrate [extracellular] + pyruvate [cytosol]
   Genes: SLC16A8 or SLC16A7 or SLC16A4 or SLC16A5 or LOC116423782 or SLC16A6 or SLC16A1
   Evidence: PMID 12739169

395. HMR_6027
   AKG [cytosol] + butyrate [extracellular] ⇌ AKG [extracellular] + butyrate [cytosol]
   Genes: SLC16A8 or SLC16A7 or SLC16A4 or SLC16A5 or LOC116423782 or SLC16A6 or SLC16A1
   Evidence: PMID 12739169

396. HMR_6023
   AKG [cytosol] + formate [extracellular] ⇌ AKG [extracellular] + formate [cytosol]
   Genes: SLC16A8 or SLC16A7 or SLC16A4 or SLC16A5 or LOC116423782 or SLC16A6 or SLC16A1
   Evidence: PMID 12739169

397. HMR_6024
   AKG [cytosol] + propanoate [extracellular] ⇌ AKG [extracellular] + propanoate [cytosol]
   Genes: SLC16A8 or SLC16A7 or SLC16A4 or SLC16A5 or LOC116423782 or SLC16A6 or SLC16A1
   Evidence: PMID 12739169

398. HMR_6026
   AKG [cytosol] + L-lactate [extracellular] ⇌ AKG [extracellular] + L-lactate [cytosol]
   Genes: SLC16A8 or SLC16A7 or SLC16A4 or SLC16A5 or LOC116423782 or SLC16A6 or SLC16A1
   Evidence: PMID 12739169

399. HMR_6028
   AKG [cytosol] + retinoate [extracellular] ⇌ AKG [extracellular] + retinoate [cytosol]
   Genes: SLC16A8 or SLC16A7 or SLC16A4 or SLC16A5 or LOC116423782 or SLC16A6 or SLC16A1
   Evidence: PMID 12739169

400. Transport of Kynurenic Acid (KYNATEtr)
   AKG [cytosol] + 4-hydroxy-2-quinolinecarboxylic acid [extracellular] ⇌ 4-hydroxy-2-quinolinecarboxylic acid [cytosol] + AKG [extracellular]
   Genes: LOC100933518 or LOC100919715

401. Transport of Kynurenic Acid (KYNATEtr2)
   4-hydroxy-2-quinolinecarboxylic acid [extracellular] ⇌ 4-hydroxy-2-quinolinecarboxylic acid [cytosol]

402. Transport of 2-Oxoadipate by Alpha-Ketoglutarate Antiport (2OXOADPt), EC 3.1.1.4
   2-oxoadipate [cytosol] + AKG [extracellular] ⇌ AKG [cytosol] + 2-oxoadipate [extracellular]

403. HMR 9623 (HMR_9623)
   AKG [cytosol] + dehydroepiandrosterone sulfate [extracellular] → AKG [extracellular] + dehydroepiandrosterone sulfate [cytosol]
   Genes: LOC100922431 or SLC22A7

404. Transport of Homovanillate by Oat3 (HOMOVALte)
   AKG [extracellular] + homovanillate [cytosol] ⇌ AKG [cytosol] + homovanillate [extracellular]
   Genes: LOC100933518
   Evidence: PMID 11967025, 12679720, 21865262

405. HMR 9624 (HMR_9624)
   AKG [cytosol] + estrone 3-sulfate [extracellular] → AKG [extracellular] + estrone 3-sulfate [cytosol]
   Genes: LOC100922431 or SLC22A7

406. Transport of 3-Hydroxy-Glutarate, Extracellular, Antiport (3OHGLUTACOAT3t)
   AKG [extracellular] + 3-Hydroxy-Glutarate [cytosol] ⇌ AKG [cytosol] + 3-Hydroxy-Glutarate [extracellular]
   Genes: LOC100933518

407. HMR_4852
   AKG [cytosol] + malate [mitochondria] ⇌ AKG [mitochondria] + malate [cytosol]
   Genes: SLC25A11
   Evidence: PMID 14598172, 17173541, 18406340, 10585886, 4424886, 4441366, 5099217, 8329439

408. HMR_6286
   AKG [mitochondria] + citrate [cytosol] + H+ [cytosol] → AKG [cytosol] + citrate [mitochondria] + H+ [mitochondria]
   Genes: SLC25A1
   Evidence: PMID 14598172

409. HMR_6391
   AKG [cytosol] + GSH [mitochondria] ⇌ AKG [mitochondria] + GSH [cytosol]
   Genes: SLC25A11
   Evidence: PMID 15845418

410. HMR_6289
   AKG [mitochondria] + H+ [cytosol] + isocitrate [cytosol] → AKG [cytosol] + H+ [mitochondria] + isocitrate [mitochondria]
   Genes: SLC25A1
   Evidence: PMID 14598172

411. HMR_0713
   AKG [cytosol] + isocitrate [peroxisome] → AKG [peroxisome] + isocitrate [cytosol]
   Genes: HIF1A
   Evidence: PMID 16919238, 14598172, 18406340, 8132483, 17173541

412. HMR_7797
   AKG [cytosol] ⇌ AKG [peroxisome]

413. HMR_4972
   citrate [cytosol] + isocitrate [mitochondria] ⇌ citrate [mitochondria] + isocitrate [cytosol]
   Genes: SLC25A1
   Evidence: PMID 14598172

414. HMR 4964 (HMR_4964)
   citrate [mitochondria] + H+ [mitochondria] + malate [cytosol] → citrate [cytosol] + H+ [cytosol] + malate [mitochondria]
   Genes: SLC25A1
   Evidence: PMID 14598172, 18406340, 8132483, 16919238, 17173541

415. HMR_4971
   citrate [mitochondria] + PEP [cytosol] ⇌ citrate [cytosol] + PEP [mitochondria]
   Genes: SLC25A1
   Evidence: PMID 14598172

416. HMR_6276
   cis-aconitate [cytosol] + citrate [mitochondria] ⇌ cis-aconitate [mitochondria] + citrate [cytosol]
   Genes: SLC25A1
   Evidence: PMID 14598172

417. HMR_6277
   cis-aconitate [cytosol] + isocitrate [mitochondria] ⇌ cis-aconitate [mitochondria] + isocitrate [cytosol]
   Genes: SLC25A1
   Evidence: PMID 14598172

418. HMR_6298
   cis-aconitate [mitochondria] + PEP [cytosol] ⇌ cis-aconitate [cytosol] + PEP [mitochondria]
   Genes: SLC25A1
   Evidence: PMID 14598172

419. HMR_6293
   AKG [mitochondria] + cis-aconitate [cytosol] + H+ [cytosol] → AKG [cytosol] + cis-aconitate [mitochondria] + H+ [mitochondria]
   Genes: SLC25A1
   Evidence: PMID 14598172

420. Mitochondrial Carrier (Mc) Tcdb:2.A.29.7.2 (r1147)
   AKG [cytosol] + isocitrate [mitochondria] ⇌ AKG [mitochondria] + isocitrate [cytosol]
   Genes: SLC25A1
   Evidence: PMID 14598172, 16919238, 17173541, 18406340, 8132483

421. Mitochondrial Carrier (Mc) Tcdb:2.A.29.7.2 (r2373)
   AKG [cytosol] + citrate [mitochondria] ⇌ AKG [mitochondria] + citrate [cytosol]
   Genes: SLC25A1
   Evidence: PMID 14598172, 16919238, 17173541, 18406340, 8132483

422. Mitochondrial Carrier (Mc) Tcdb:2.A.29.7.2 (r2377)
   AKG [cytosol] + cis-aconitate [mitochondria] ⇌ AKG [mitochondria] + cis-aconitate [cytosol]
   Genes: SLC25A1
   Evidence: PMID 14598172, 16919238, 17173541, 18406340, 8132483

423. HMR_6294
   cis-aconitate [cytosol] + H+ [cytosol] + succinate [mitochondria] → cis-aconitate [mitochondria] + H+ [mitochondria] + succinate [cytosol]
   Genes: SLC25A1
   Evidence: PMID 14598172

424. Mitochondrial Carrier (Mc) Tcdb:2.A.29.7.2 (r2378)
   cis-aconitate [mitochondria] + succinate [cytosol] ⇌ cis-aconitate [cytosol] + succinate [mitochondria]
   Genes: SLC25A1
   Evidence: PMID 14598172, 16919238, 17173541, 18406340, 8132483

425. HMR_6295
   cis-aconitate [cytosol] + H+ [cytosol] + malate [mitochondria] → cis-aconitate [mitochondria] + H+ [mitochondria] + malate [cytosol]
   Genes: SLC25A1
   Evidence: PMID 14598172

426. Mitochondrial Carrier (Mc) Tcdb:2.A.29.7.2 (r2379)
   cis-aconitate [mitochondria] + malate [cytosol] ⇌ cis-aconitate [cytosol] + malate [mitochondria]
   Genes: SLC25A1
   Evidence: PMID 14598172, 16919238, 17173541, 18406340, 8132483

427. HMR_6296
   cis-aconitate [cytosol] + H+ [cytosol] + oxalate [mitochondria] → cis-aconitate [mitochondria] + H+ [mitochondria] + oxalate [cytosol]
   Genes: SLC25A1
   Evidence: PMID 14598172

428. Mitochondrial Carrier (Mc) Tcdb:2.A.29.7.2 (r2380)
   cis-aconitate [mitochondria] + oxalate [cytosol] ⇌ cis-aconitate [cytosol] + oxalate [mitochondria]
   Genes: SLC25A1
   Evidence: PMID 14598172, 16919238, 17173541, 18406340, 8132483

429. Transport of Cis-Aconitate, Extracellular (HC00342te)
   cis-aconitate [cytosol] + 3 Na+ [cytosol] ⇌ 3 Na+ [extracellular] + cis-aconitate [extracellular]

430. HMR_6288
   citrate [cytosol] + H+ [cytosol] + oxalate [mitochondria] → citrate [mitochondria] + H+ [mitochondria] + oxalate [cytosol]
   Genes: SLC25A1
   Evidence: PMID 14598172

431. Citratetransporter,mitochondrial (HMR_4957)
   citrate [mitochondria] → citrate [cytosol]

432. HMR_6287
   citrate [cytosol] + H+ [cytosol] + succinate [mitochondria] → citrate [mitochondria] + H+ [mitochondria] + succinate [cytosol]
   Genes: SLC25A1
   Evidence: PMID 14598172

433. Citrate Transport, Mitochondrial (CITtam), EC 4.2.1.56
   citrate [cytosol] + malate [mitochondria] ⇌ citrate [mitochondria] + malate [cytosol]
   Genes: SLC25A1
   Evidence: PMID 14598172

434. Mitochondrial Carrier (Mc) Tcdb:2.A.29.7.2 (r0915)
   citrate [cytosol] + succinate [mitochondria] ⇌ citrate [mitochondria] + succinate [cytosol]
   Genes: SLC25A1
   Evidence: PMID 14598172, 16919238, 17173541, 18406340, 8132483

435. Mitochondrial Carrier (Mc) Tcdb:2.A.29.7.2 (r2374)
   citrate [mitochondria] + oxalate [cytosol] ⇌ citrate [cytosol] + oxalate [mitochondria]
   Genes: SLC25A1
   Evidence: PMID 14598172, 16919238, 17173541, 18406340, 8132483

436. HMR_6292
   H+ [cytosol] + isocitrate [cytosol] + oxalate [mitochondria] → H+ [mitochondria] + isocitrate [mitochondria] + oxalate [cytosol]
   Genes: SLC25A1
   Evidence: PMID 14598172

437. HMR_6297
   isocitrate [mitochondria] + PEP [cytosol] ⇌ isocitrate [cytosol] + PEP [mitochondria]
   Genes: SLC25A1
   Evidence: PMID 14598172

438. HMR_6290
   H+ [cytosol] + isocitrate [cytosol] + succinate [mitochondria] → H+ [mitochondria] + isocitrate [mitochondria] + succinate [cytosol]
   Genes: SLC25A1
   Evidence: PMID 14598172

439. Mitochondrial Carrier (Mc) Tcdb:2.A.29.7.2 (r0913)
   isocitrate [mitochondria] + malate [cytosol] ⇌ isocitrate [cytosol] + malate [mitochondria]
   Genes: SLC25A1
   Evidence: PMID 14598172, 16919238, 17173541, 18406340, 8132483

440. HMR_6291
   H+ [cytosol] + isocitrate [cytosol] + malate [mitochondria] → H+ [mitochondria] + isocitrate [mitochondria] + malate [cytosol]
   Genes: SLC25A1
   Evidence: PMID 14598172

441. Mitochondrial Carrier (Mc) Tcdb:2.A.29.7.2 (r2375)
   isocitrate [mitochondria] + succinate [cytosol] ⇌ isocitrate [cytosol] + succinate [mitochondria]
   Genes: SLC25A1
   Evidence: PMID 14598172, 16919238, 17173541, 18406340, 8132483

442. HMR_6986
   isocitrate [cytosol] ⇌ isocitrate [peroxisome]

443. Mitochondrial Carrier (Mc) Tcdb:2.A.29.7.2 (r2376)
   isocitrate [mitochondria] + oxalate [cytosol] ⇌ isocitrate [cytosol] + oxalate [mitochondria]
   Genes: SLC25A1
   Evidence: PMID 14598172, 16919238, 17173541, 18406340, 8132483

444. Transport of Isocitrate (ICITtr)
   isocitrate [extracellular] ⇌ isocitrate [cytosol]

445. HMR_4855
   fumarate [cytosol] + malate [mitochondria] ⇌ fumarate [mitochondria] + malate [cytosol]
   Genes: SLC25A11
   Evidence: PMID 14598172, 17173541, 18406340, 10585886, 4424886, 4441366, 5099217, 8329439

446. Transport Reaction for Malate (MAL_Ltx)
   malate [peroxisome] ⇌ malate [cytosol]
   Evidence: PMID 17173541

447. Transport of L-Malate (MAL_Lte)
   malate [extracellular] ⇌ malate [cytosol]

448. HMR_3949
   malate [mitochondria] + OAA [cytosol] → malate [cytosol] + OAA [mitochondria]

449. HMR_6987
   succinate [cytosol] ⇌ succinate [peroxisome]

450. HMR_6531
   2 chloride [extracellular] + oxalate [cytosol] → 2 chloride [cytosol] + oxalate [extracellular]
   Genes: SLC26A6

451. HMR_7902
   2 HCO3- [cytosol] + oxalate [extracellular] → 2 HCO3- [extracellular] + oxalate [cytosol]
   Genes: SLC26A3 or SLC26A1 or SLC26A2

452. Transport of Deoxycholate, Antiport with Bicarbonate (C04483t2)
   3alpha,12alpha-dihydroxy-5beta-cholanate [cytosol] + HCO3- [extracellular] ⇌ HCO3- [cytosol] + 3alpha,12alpha-dihydroxy-5beta-cholanate [extracellular]
   Evidence: PMID 9334206

453. HMR_4946
   2 HCO3- [cytosol] + sulfate [extracellular] → 2 HCO3- [extracellular] + sulfate [cytosol]
   Genes: SLC26A11 or SLC26A8 or SLC26A3 or SLC26A7 or SLC26A1 or SLC26A9 or SLC26A2
   Evidence: PMID 12759755

454. Transport of Taurodeoxycholate, Antiport with Bicarbonate (C05463t2)
   HCO3- [extracellular] + taurodeoxycholate [cytosol] ⇌ HCO3- [cytosol] + taurodeoxycholate [extracellular]
   Evidence: PMID 9334206

455. HMR_5432
   HCO3- [cytosol] + Na+ [cytosol] → HCO3- [extracellular] + Na+ [extracellular]
   Genes: SLC4A7

456. Transport of 5Beta-Cholestane-3Alpha, 7Alpha, 12Alpha, 24S, 25-Pentol, Atiport with Bicarbonate (CE1273t2)
   HCO3- [extracellular] + 5beta-cholestane-3alpha,7alpha,12alpha,24s,25-pentol [cytosol] ⇌ HCO3- [cytosol] + 5beta-cholestane-3alpha,7alpha,12alpha,24s,25-pentol [extracellular]
   Evidence: PMID 9334206

457. HMR_5448
   HCO3- [cytosol] + 2 Na+ [cytosol] → HCO3- [extracellular] + 2 Na+ [extracellular]
   Genes: SLC4A5 or SLC4A4
   Evidence: PMID 14722772

458. Malonate Transport, Antiport with Bicarbonate (HC00319t2)
   HCO3- [extracellular] + malonate [cytosol] ⇌ HCO3- [cytosol] + malonate [extracellular]
   Evidence: PMID 3627105

459. HMR_6096
   HCO3- [cytosol] + thyroxine [extracellular] → HCO3- [extracellular] + thyroxine [cytosol]
   Genes: SLCO4A1 or SLCO1A2 or LOC100923007 or LOC100923273 or SLCO1C1

460. 12-Dehydrocholic acid transport via bicarbonate countertransport (12DHCHOLt)
   HCO3- [cytosol] + 12-Dehydrocholic acid; 12-Oxodeoxycholic acid; 12oxo-3alpha,7alpha-Dihydroxy-5beta-cholan-24-oic acid [extracellular] ⇌ HCO3- [extracellular] + 12-Dehydrocholic acid; 12-Oxodeoxycholic acid; 12oxo-3alpha,7alpha-Dihydroxy-5beta-cholan-24-oic acid [cytosol]
   Genes: SLC51B or LOC100923007 or LOC100923273
   Evidence: PMID 25210150, 26579438

461. 12-Dehydrocholic acid ABC bile acid transporter (12DHCHOLabc)
   ATP [cytosol] + H2O [cytosol] + 12-Dehydrocholic acid; 12-Oxodeoxycholic acid; 12oxo-3alpha,7alpha-Dihydroxy-5beta-cholan-24-oic acid [cytosol] → ADP [cytosol] + H+ [cytosol] + Pi [cytosol] + 12-Dehydrocholic acid; 12-Oxodeoxycholic acid; 12oxo-3alpha,7alpha-Dihydroxy-5beta-cholan-24-oic acid [extracellular]
   Genes: ABCC2 or ABCC4 or ABCB11
   Evidence: PMID 25210150, 26579438, 23506869

462. 12-Dehydrocholic acid transport via sodium cotransport (12DHCHOLt2)
   2 Na+ [extracellular] + 12-Dehydrocholic acid; 12-Oxodeoxycholic acid; 12oxo-3alpha,7alpha-Dihydroxy-5beta-cholan-24-oic acid [extracellular] → 2 Na+ [cytosol] + 12-Dehydrocholic acid; 12-Oxodeoxycholic acid; 12oxo-3alpha,7alpha-Dihydroxy-5beta-cholan-24-oic acid [cytosol]
   Genes: SLC10A1 or SLC10A2
   Evidence: PMID 25210150, 26579438

463. 3-Dehydrochenodeoxycholic acid transport via bicarbonate countertransport (3DHCDCHOLt)
   HCO3- [cytosol] + 3-Dehydrochenodeoxychollyc acid; 7oxo-3alpha-hydroxy-5beta-cholan-24-oic acid [extracellular] ⇌ HCO3- [extracellular] + 3-Dehydrochenodeoxychollyc acid; 7oxo-3alpha-hydroxy-5beta-cholan-24-oic acid [cytosol]
   Genes: SLC51B or LOC100923007 or LOC100923273
   Evidence: PMID 25210150, 26579438